AGORA2 Dorea longicatena ERR1203969: genome-scale metabolic model of Dorea longicatena ERR1203969 (version 2.01)
AGORA2 reconstructs the metabolism of human-associated microbes: drafts from KBase/ModelSEED refined with the DEMETER pipeline (Heinken et al. 2023, PMID 36658342).

The model has 1091 reactions, 984 metabolites and 703 genes. Metabolites by compartment: cytosol 869, extracellular space 115.

Subsystems (reactions, genes):
- Glycerophospholipid metabolism: 162, 20
- Exchange/demand reaction: 127, 115
- Transport, extracellular: 122, 101
- Fatty acid synthesis: 88, 7
- Cell wall biosynthesis: 52, 19
- Nucleotide interconversion: 35, 27
- Glycolysis/gluconeogenesis: 33, 38
- Vitamin B12 metabolism: 22, 13
- Starch and sucrose metabolism: 21, 14
- Valine, leucine, and isoleucine metabolism: 20, 11
- Folate metabolism: 20, 13
- Peptide metabolism: 18, 6
- Pyruvate metabolism: 17, 25
- Methionine and cysteine metabolism: 17, 15
- Glycine, serine, alanine, and threonine metabolism: 17, 21
- Pentose phosphate pathway: 16, 22
- Arginine and proline metabolism: 15, 20
- NAD metabolism: 14, 9
- Terpenoid backbone biosynthesis: 14, 12
- Aminosugar metabolism: 13, 16
- Ubiquinone and other terpenoid-quinone biosynthesis: 13, 0
- Reactions with no subsystem: 13, 10
- Pyrimidine synthesis: 12, 19
- Vitamin B6 metabolism: 11, 12
- Purine synthesis: 11, 9
- Histidine metabolism: 11, 11
- CoA synthesis: 10, 8
- Plant polysaccharide degradation: 10, 6
- Phenylalanine metabolism: 10, 13
- Purine catabolism: 9, 6
- Thiamine metabolism: 9, 13
- Vitamin B2 metabolism: 9, 10
- Citric acid cycle: 9, 6
- Alanine and aspartate metabolism: 8, 8
- Inositol phosphate metabolism: 7, 7
- Glyoxylate and dicarboxylate metabolism: 7, 11
- Pyrimidine catabolism: 6, 7
- Fructose and mannose metabolism: 6, 5
- Tryptophan metabolism: 5, 2
- Galactose metabolism: 5, 15
- Glutamate metabolism: 5, 8
- Lysine metabolism: 4, 4
- Propanoate metabolism: 4, 7
- Beta-alanine metabolism: 4, 2
- Urea cycle: 4, 3
- Nucleotide salvage pathway: 4, 3
- Cholesterol metabolism: 4, 4
- Unassigned: 4, 4
- Butanoate metabolism: 3, 2
- Pentose and glucuronate interconversions: 3, 4
- Biotin metabolism: 3, 5
- Tyrosine metabolism: 3, 4
- Fatty acid oxidation: 2, 3
- Glutathione metabolism: 2, 6
- Nucleotide sugar metabolism: 2, 3
- Lipopolysaccharide biosynthesis: 2, 4
- ROS detoxification: 2, 5
- Ascorbate and aldarate metabolism: 1, 1
- Benzoate degradation: 1, 1
- Heme synthesis: 1, 1
- tRNA Charging: 1, 1
- Tetrahydrobiopterin metabolism: 1, 1
- Squalene and cholesterol synthesis: 1, 1
- Oxidative phosphorylation: 1, 1
- Others: 1, 1
- Lipoate metabolism: 1, 1
- Selenoamino acid metabolism: 1, 1
- Naphthalene degradation: 1, 1
- Sulfur metabolism: 1, 2